Trehalose biosynthesis in Streptomyces nanshensis

Class: Glycan biosynthesis. Proteins placed by automatic annotation (unreviewed entries).

Member: trehalose-phosphatase (EC 3.1.3.12). Genes: AN221_01650 (A0A1E7M1X2)
  alpha,alpha-trehalose 6-phosphate + H2O = alpha,alpha-trehalose + phosphate [RHEA:23420]
Other members. Genes: AN221_37805 (A0A1E7LHZ1)
